RNA biosynthesis > transcriptional regulation > transcription factor (LIM)
Brachypodium distachyon, MapMan bin assignment (PLAZA 5.0)

Identifier: 15.5.39
Parent bin: RNA biosynthesis > transcriptional regulation

Genes assigned to this bin (6):
- LOC100840276 (LIM domain-containing protein PLIM2b)
- LOC100843483 (LIM domain-containing protein PLIM2b)
- LOC100844609 (LIM domain-containing protein WLIM2a)
- LOC100829704 (LIM domain-containing protein PLIM2b)
- LOC100829830 (LIM domain-containing protein WLIM1)
- LOC100828952 (enolase-phosphatase E1)
